One subsystem of Path2Models BMID000000142767, a genome-scale metabolic model of Burkholderia phenoliruptrix BR3459a: 17 reactions and 27 genes.
The model assigns no subsystems; reactions are grouped by the KEGG pathway of their KEGG reaction, so a group may be only a fragment of its pathway. Arrows are two-way because the pipeline did not curate directions.

reaction | equation | compartment | EC | gene rule | PMID
ATP:L-aspartate 4-phosphotransferase | ATP + L-aspartate(1-) <=> 4-phosphonato-L-aspartic acid(2-) + ADP | intracellular | 2.7.2.4 | BUPH_02793 | -
L-Aspartate-4-semialdehyde:NADP+ oxidoreductase (phosphorylating) | H(+) + 4-phosphonato-L-aspartic acid(2-) + NADPH <=> L-aspartate 4-semialdehyde + NADP(+) + phosphate | intracellular | 1.2.1.11 | BUPH_01467 | -
L-Homoserine:NAD+ oxidoreductase | H(+) + NADH(2-) + L-aspartate 4-semialdehyde <=> L-homoserine zwitterion + NAD(+) | intracellular | 1.1.1.3 | BUPH_02302 | -
L-homoserine:NADP+ oxidoreductase | H(+) + L-aspartate 4-semialdehyde + NADPH <=> L-homoserine zwitterion + NADP(+) | intracellular | 1.1.1.3 | BUPH_02302 | -
2,3,4,5-Tetrahydrodipicolinate:NADP+ oxidoreductase | H(+) + NADPH + (S)-2,3-dihydrodipicolinate <=> (S)-2,3,4,5-tetrahydrodipicolinate(2-) + NADP(+) | intracellular | 1.3.1.26 | BUPH_03555 | -
2,3,4,5-Tetrahydrodipicolinate:NAD+ oxidoreductase | H(+) + NADH(2-) + (S)-2,3-dihydrodipicolinate <=> (S)-2,3,4,5-tetrahydrodipicolinate(2-) + NAD(+) | intracellular | 1.3.1.26 | BUPH_03555 | -
Succinyl-CoA:2,3,4,5-tetrahydropyridine-2,6-dicarboxylate N-succinyltransferase | H2O + (S)-2,3,4,5-tetrahydrodipicolinate(2-) + succinyl-CoA(5-) <=> CoA + L-2-succinylamino-6-oxoheptanedioate(3-) | intracellular | 2.3.1.117 | BUPH_02747 | -
N-Succinyl-L-2,6-diaminoheptanedioate:2-oxoglutarate amino-transferase | L-2-succinylamino-6-oxoheptanedioate(3-) + L-glutamate <=> N-(3-carboxylatopropionyl)-LL-2,6-diaminopimelate(2-) + 2-oxoglutarate | intracellular | 2.6.1.17 | BUPH_01820 or BUPH_02746 or BUPH_03323 | -
L-2-aminoadipate:2-oxoglutarate aminotransferase | 2-oxoglutarate + L-2-aminoadipate <=> 2-oxoadipate(2-) + L-glutamate | intracellular | 2.6.1.39 | BUPH_05265 | -
acetyl-CoA:2-oxoglutarate C-acetyltransferase (thioester-hydrolysing, carboxymethyl forming) | H2O + 2-oxoglutarate + acetyl-CoA(4-) <=> H(+) + (2R)-homocitrate + CoA | intracellular | 2.3.3.14, 4.1.3.21 | BUPH_08515 | -
2-Hydroxybutane-1,2,4-tricarboxylate hydro-lyase | H2O + but-1-ene-1,2,4-tricarboxylate <=> (2R)-homocitrate | intracellular | 4.2.1.114, 4.2.1.36, 4.2.1.79 | BUPH_01447 or BUPH_04494 or BUPH_05923 | -
N-Succinyl-LL-2,6-diaminoheptanedioate amidohydrolase | succinate(2-) + (2S,6S)-2,6-diaminopimelic acid dizwitterion <=> N-(3-carboxylatopropionyl)-LL-2,6-diaminopimelate(2-) + H2O | intracellular | 3.5.1.18 | BUPH_02749 | -
L-aspartate-4-semialdehyde hydro-lyase [adding pyruvate and cyclizing; (2S,4S)-4-hydroxy-2,3,4,5-tetrahydrodipicolinate-forming] | pyruvate + L-aspartate 4-semialdehyde <=> H(+) + H2O + (4S)-4-hydroxy-2,3,4,5-tetrahydro-(2S)-dipicolinate | intracellular | 4.3.3.-, 4.3.3.7 | BUPH_00687 or BUPH_00702 or BUPH_01597 or BUPH_01702 or BUPH_02510 or BUPH_02835 or BUPH_05794 or BUPH_06425 or BUPH_06488 | -
UDP-N-acetylmuramoyl-L-alanyl-D-glutamyl-meso-2,6-diaminoheptanedioate:D-alanyl-D-alanine ligase(ADP-forming) | H(+) + UDP-N-acetylmuramoyl-L-alanyl-D-glutamyl-6-carboxy-L-lysyl-D-alanyl-D-alanine + ADP + phosphate <=> UDP-N-acetylmuramoyl-L-alanyl-D-gamma-glutamyl-meso-2,6-diaminoheptanedioate(4-) + ATP + D-alanyl-D-alanine | intracellular | 6.3.2.10, 6.3.2.15 | BUPH_03641 | -
UDP-N-acetylmuramoyl-L-alanyl-D-glutamate:(L)-meso-2,6-diaminoheptanedioate gamma-ligase (ADP-forming) | H(+) + UDP-N-acetylmuramoyl-L-alanyl-D-gamma-glutamyl-meso-2,6-diaminoheptanedioate(4-) + ADP + phosphate <=> ATP + meso-2,6-diaminopimelic acid dizwitterion + UDP-N-acetylmuramoyl-L-alanyl-D-glutamate(4-) | intracellular | 6.3.2.13 | BUPH_03642 | -
LL-2,6-Diaminoheptanedioate 2-epimerase | (2S,6S)-2,6-diaminopimelic acid dizwitterion <=> meso-2,6-diaminopimelic acid dizwitterion | intracellular | 5.1.1.7 | BUPH_03996 | -
meso-2,6-diaminoheptanedioate carboxy-lyase (L-lysine-forming) | H(+) + meso-2,6-diaminopimelic acid dizwitterion <=> CO(2) + L-lysinium(1+) | intracellular | 4.1.1.20 | BUPH_06335 | -

Genes: BUPH_02793, BUPH_01467, BUPH_02302, BUPH_03641, BUPH_00687, BUPH_00702, BUPH_01597, BUPH_01702, BUPH_02510, BUPH_02835, BUPH_05794, BUPH_06425, BUPH_06488, BUPH_03555, BUPH_02747, BUPH_01820, BUPH_02746, BUPH_03323, BUPH_02749, BUPH_03996, BUPH_06335, BUPH_05265, BUPH_08515, BUPH_03642, BUPH_01447, BUPH_04494, BUPH_05923

Subsystem: Lysine biosynthesis